# Pantothenate and CoA biosynthesis - Utexia brackfieldae
KEGG pathway ubr00770
Organism: Utexia brackfieldae (Prokaryotes > Bacteria > other Gammaproteobacteria > Utexia)
Derived from the reference map by orthology, which does not show that the pathway is active here.
Only part of this genome's gene assignments is listed here.
Class: Metabolism > Metabolism of cofactors and vitamins

Coenzyme A biosynthesis, pantothenate => CoA (module M00120, complete in this genome):
1. Pantothenate => D-4'-Phosphopantothenate. ATP + Pantothenate <=> ADP + D-4'-Phosphopantothenate (R03018, EC 2.7.1.33). Catalysed by type I pantothenate kinase: coaA (RHO15_05330).
2. D-4'-Phosphopantothenate => (R)-4'-Phosphopantothenoyl-L-cysteine. Reaction R04230 or R04231.
3. (R)-4'-Phosphopantothenoyl-L-cysteine => Pantetheine 4'-phosphate. Reaction R03269.
4. Pantetheine 4'-phosphate <=> Dephospho-CoA. ATP + Pantetheine 4'-phosphate <=> Diphosphate + Dephospho-CoA (R03035, EC 2.7.7.3). Catalysed by pantetheine-phosphate adenylyltransferase: coaD (RHO15_02505).
5. Dephospho-CoA => CoA. ATP + Dephospho-CoA <=> ADP + CoA (R00130, EC 2.7.1.24). Catalysed by dephospho-CoA kinase: coaE (RHO15_08705).

Further reactions:
Pantetheine 4'-phosphate <=> Dephospho-CoA. Dephospho-CoA + H2O <=> Pantetheine 4'-phosphate + AMP (R03036, EC 3.6.1.9). Catalysed by nucleoside triphosphate diphosphatase: mazG (RHO15_04525).
CoA + Apo-[acyl-carrier protein] => Acyl-carrier protein + Adenosine 3',5'-bisphosphate. CoA + Apo-[acyl-carrier protein] <=> Adenosine 3',5'-bisphosphate + Acyl-carrier protein (R01625, EC 2.7.8.7). Catalysed by holo-[acyl-carrier protein] synthase: acpS (RHO15_10090).
Pyruvate => (S)-2-Acetolactate. (S)-2-Acetolactate + CO2 <=> 2 Pyruvate (R00226, EC 2.2.1.6). Catalysed by acetolactate synthase I/II/III large subunit: ilvI (RHO15_07900), ilvG (RHO15_08005); acetolactate synthase I/III small subunit: ilvN (RHO15_07895); acetolactate synthase II small subunit: ilvM (RHO15_08000).
(S)-2-Acetolactate => (R)-2,3-Dihydroxy-3-methylbutanoate. (R)-2,3-Dihydroxy-3-methylbutanoate + NADP+ <=> (S)-2-Acetolactate + NADPH + H+ (R04439, EC 1.1.1.86). Catalysed by ketol-acid reductoisomerase: ilvC (RHO15_05570).
(R)-2,3-Dihydroxy-3-methylbutanoate => 3-Methyl-2-oxobutanoic acid. (R)-2,3-Dihydroxy-3-methylbutanoate <=> 3-Methyl-2-oxobutanoic acid + H2O (R04441, EC 4.2.1.9). Catalysed by dihydroxy-acid dehydratase: ilvD (RHO15_07990).
Pantetheine => Pantetheine 4'-phosphate. ATP + Pantetheine <=> ADP + Pantetheine 4'-phosphate (R02971, EC 2.7.1.33). Catalysed by type I pantothenate kinase: coaA.
N-((R)-Pantothenoyl)-L-cysteine => (R)-4'-Phosphopantothenoyl-L-cysteine. ATP + N-((R)-Pantothenoyl)-L-cysteine <=> ADP + (R)-4'-Phosphopantothenoyl-L-cysteine (R04391, EC 2.7.1.33). Catalysed by type I pantothenate kinase: coaA.

Modules complete in this genome:
Valine/isoleucine biosynthesis, pyruvate => valine / 2-oxobutanoate => isoleucine (M00019)
Coenzyme A biosynthesis, pantothenate => CoA (M00120)
